Target: FAM98B
Organism: Homo sapiens
Evidence: text mining, prediction, high-throughput screens or automatic expansion of pathway diagrams; not curated as such by hand
Identifier: Q52LJ0
Protein name: tRNA splicing ligase complex subunit 3B

Text-mined or predicted regulation:
- Transcription factors without a cited paper, each regulates transcription of FAM98B: CTCF [ARACNe-GTEx, PAZAR, DoRothEA confidence D]; E2F1, E2F4, ETS1, FOXA1, FOXP1, HNF4A, TFAP2C [PAZAR, DoRothEA confidence D]; HINFP, PCGF2, ZBTB11 [ReMap, DoRothEA confidence D]